Organism: Brettanomyces bruxellensis. Proteins placed by automatic annotation (unreviewed entries).

Sub-pathway: prephenate from chorismate
Step 1 of 1: chorismate mutase (EC 5.4.99.5). Genes: ARO7 (DEBR0S1_24058G, A0A7D9GY59)
  chorismate = prephenate [RHEA:13897]

Pathway: prephenate biosynthesis (metabolic intermediate biosynthesis) in Brettanomyces bruxellensis.
